UGT2B7
Organism: Homo sapiens
Evidence: text mining, prediction, high-throughput screens or automatic expansion of pathway diagrams; not curated as such by hand
Identifier: P16662
Protein name: UDP-glucuronosyltransferase 2B7

Text-mined or predicted regulation:
1. NR1I3 (Nuclear receptor subfamily 1 group I member 3) induces transcription of UGT2B7 [ExTRI; PMID 19541828, 21415305]
2. NR1H4 (Bile acid receptor) induces transcription of UGT2B7 [ExTRI; PMID 15821044]
3. NR1I2 (Nuclear receptor subfamily 1 group I member 2) induces transcription of UGT2B7 [ExTRI; PMID 19541828]
4. TP53 (Cellular tumor antigen p53) induces transcription of UGT2B7 [ExTRI, HOCOMOCO, PAZAR, DoRothEA confidence C; PMID 24682467]
5. Transcription factors without a cited paper, each regulates transcription of UGT2B7: CTCF, EGR1, PRDM14, RUNX1, SOX2 [PAZAR, DoRothEA confidence D]; EP300, FOXA2, MAFF, MAFK [ENCODE-proximal]; FOXA1 [ARACNe-GTEx, ENCODE-proximal, PAZAR, DoRothEA confidence D]; MYBL2 [ReMap, DoRothEA confidence D]; TAL1, YY1 [ENCODE-distal]